A KEGG organism pathway
Organism: Acetivibrio thermocellus ATCC 27405 (Prokaryotes > Bacteria > Clostridia > Acetivibrio)
Genes are placed on KEGG's reference pathway by orthology. The organism may not use every step.

Reaction sequence 1
(1) 3-Phospho-D-glycerate <=> 3-Phosphonooxypyruvate. 3-Phospho-D-glycerate + NAD+ <=> 3-Phosphonooxypyruvate + NADH + H+ (R01513, EC 1.1.1.95). Catalysed by D-3-phosphoglycerate dehydrogenase / 2-oxoglutarate reductase: Cthe_3035.
(2) 3-Phosphonooxypyruvate <=> O-Phospho-L-serine. O-Phospho-L-serine + 2-Oxoglutarate <=> 3-Phosphonooxypyruvate + L-Glutamate (R04173, EC 2.6.1.52). Catalysed by phosphoserine aminotransferase: Cthe_0295.
(3) O-Phospho-L-serine => L-Serine. O-Phospho-L-serine + H2O <=> L-Serine + Orthophosphate (R00582, EC 3.1.3.3). Catalysed by phosphoserine phosphatase: Cthe_0707.

Reaction sequence 2 (genes listed for only part of it)
(1) L-Aspartate => 4-Phospho-L-aspartate. ATP + L-Aspartate <=> ADP + 4-Phospho-L-aspartate (R00480, EC 2.7.2.4). Catalysed by aspartate kinase: Cthe_1375.
(2) 4-Phospho-L-aspartate => L-Aspartate 4-semialdehyde. L-Aspartate 4-semialdehyde + Orthophosphate + NADP+ <=> 4-Phospho-L-aspartate + NADPH + H+ (R02291, EC 1.2.1.11). Catalysed by aspartate-semialdehyde dehydrogenase: Cthe_0961.
(3) L-Aspartate 4-semialdehyde <=> L-Homoserine. L-Homoserine + NAD+ <=> L-Aspartate 4-semialdehyde + NADH + H+ (R01773, EC 1.1.1.3). Catalysed by homoserine dehydrogenase: Cthe_0290, Cthe_1376. Alternatively: L-Homoserine + NADP+ <=> L-Aspartate 4-semialdehyde + NADPH + H+ (R01775, EC 1.1.1.3). Catalysed by homoserine dehydrogenase: Cthe_0290, Cthe_1376.
(4) L-Homoserine => O-Phospho-L-homoserine. Reaction R01771. No gene is listed for this step.
(5) O-Phospho-L-homoserine => L-Threonine. O-Phospho-L-homoserine + H2O <=> L-Threonine + Orthophosphate (R01466, EC 4.2.3.1). Catalysed by threonine synthase: Cthe_1381.

Further reactions
* Glycine <=> L-Serine. 5,10-Methylenetetrahydrofolate + Glycine + H2O <=> Tetrahydrofolate + L-Serine (R00945, EC 2.1.2.1). Catalysed by glycine hydroxymethyltransferase: Cthe_1058.
* Glycine => N,N-Dimethylglycine. 2 S-Adenosyl-L-methionine + Glycine <=> 2 S-Adenosyl-L-homocysteine + N,N-Dimethylglycine (R10060, EC 2.1.1.156). Catalysed by glycine/sarcosine N-methyltransferase: Cthe_1959.
* L-Serine => L-Tryptophan. L-Serine + Indoleglycerol phosphate <=> L-Tryptophan + D-Glyceraldehyde 3-phosphate + H2O (R02722, EC 4.2.1.20). Catalysed by tryptophan synthase alpha chain: Cthe_1411; tryptophan synthase beta chain: Cthe_1412; tryptophan synthase beta chain: Cthe_1211.
* D-Glycerate => 2-Phospho-D-glycerate. D-Glycerate + ATP <=> 2-Phospho-D-glycerate + ADP (R08572, EC 2.7.1.165). Catalysed by glycerate 2-kinase: Cthe_1592.
* 2-Phospho-D-glycerate <=> 3-Phospho-D-glycerate (R01518, EC 5.4.2.11, 5.4.2.12). Catalysed by 2,3-bisphosphoglycerate-dependent phosphoglycerate mutase: Cthe_1435; 2,3-bisphosphoglycerate-independent phosphoglycerate mutase: Cthe_0140, Cthe_2087; 2,3-bisphosphoglycerate-independent phosphoglycerate mutase: Cthe_1292.

Compounds on the reference map, across all species
CO2; Ammonia; Pyruvate; Glycine; Glyoxylate; L-Aspartate; L-Serine; L-Tryptophan; L-Cysteine; Tetrahydrofolate; 2-Oxobutanoate; Choline; 5,10-Methylenetetrahydrofolate; Hydroxypyruvate; L-Threonine; 3-Phospho-D-glycerate; Sarcosine; D-Glycerate; L-Homoserine; Creatine; 5-Aminolevulinate; L-Aspartate 4-semialdehyde; Methylglyoxal; Betaine aldehyde; Guanidinoacetate; 2-Phospho-D-glycerate; Betaine; D-Serine; 1,3-Diaminopropane; O-Phospho-L-serine; N,N-Dimethylglycine; O-Phospho-L-homoserine; [Protein]-S8-aminomethyldihydrolipoyllysine; Aminoacetone; Lipoylprotein; L-Cystathionine; Phosphatidylserine; Dihydrolipoylprotein; 4-Phospho-L-aspartate; (R)-1-Aminopropan-2-ol; 3-Phosphonooxypyruvate; L-2,4-Diaminobutanoate; L-2-Amino-3-oxobutanoic acid; L-Allothreonine; Ectoine; N(gamma)-Acetyldiaminobutyrate; 5-Hydroxyectoine; N(alpha)-Acetyl-L-2,4-diaminobutyrate

Name of this pathway: Glycine, serine and threonine metabolism - Acetivibrio thermocellus ATCC 27405
KEGG pathway cth00260
Class: Metabolism > Amino acid metabolism

Serine is derived from 3-phospho-D-glycerate, an intermediate of glycolysis, and glycine is derived from serine. Threonine is an essential amino acid, which animals cannot synthesize. In bacteria and plants, threonine is derived from aspartate.

Modules complete in this genome
* Serine biosynthesis, glycerate-3P => serine (M00020)

Related pathways
* Glycolysis / Gluconeogenesis; Citrate cycle (TCA cycle); Purine metabolism; Alanine, aspartate and glutamate metabolism; Cysteine and methionine metabolism; Valine, leucine and isoleucine biosynthesis; Lysine biosynthesis; Arginine and proline metabolism; Cyanoamino acid metabolism; D-Amino acid metabolism; Glycerophospholipid metabolism; Pyruvate metabolism; Glyoxylate and dicarboxylate metabolism; Propanoate metabolism; Methane metabolism; Porphyrin metabolism; Sulfur metabolism
